7,8-dihydroneopterin triphosphate biosynthesis in Paraburkholderia steynii

Class: Cofactor biosynthesis. Proteins placed by automatic annotation (unreviewed entries).

Sub-pathway: 7,8-dihydroneopterin triphosphate from GTP
Step 1 of 1: GTP cyclohydrolase I (EC 3.5.4.16). Genes: folE (BZM27_42495, A0A4R0X2A8), folE2 (BZM27_39950, A0A4R0XEW2), folE2 (SAMN04487926_12469, A0A7Z7FKA6)
  GTP + H2O = 7,8-dihydroneopterin 3'-triphosphate + formate + H(+) [RHEA:17473]

Not placed at a step:
Other members. Genes: folE (SAMN04487926_108256, A0A7Z7B838)
